NAD metabolism in Propionibacterium acidifaciens F0233
Subsystem of AGORA2 Propionibacterium acidifaciens F0233, a genome-scale metabolic model of Propionibacterium acidifaciens F0233, version 2.01. It holds 15 reactions and 14 genes.
Reactions are grouped by the subsystem they have in other AGORA2 strains.

- L-aspartate + H2O + O2 => Hydrogen peroxide + Ammonium + Oxaloacetate in the cytoplasm. L-aspartate oxidase (EC 1.4.3.16), encoded by HMPREF0682_RS02655 or HMPREF0682_RS05060. MetaNetX MNXR81763.
- L-aspartate + Fumarate => H+ + Iminoaspartate + Succinate in the cytoplasm. L-aspartate oxidase (EC 1.4.3.16), no gene assigned.
- Dihydroxyacetone phosphate + Iminoaspartate => 2 H2O + phosphate + quinolinate(2-) in the cytoplasm. quinolinate synthase (EC 4.1.99.-), encoded by HMPREF0682_RS05120. MetaNetX MNXR84092.
- 2 H+ + 5-Phospho-alpha-D-ribose 1-diphosphate + quinolinate(2-) => CO2 + Nicotinate D-ribonucleotide + Diphosphate in the cytoplasm. Nicotinate-Nucleotide Diphosphorylase (Carboxylating) (EC 2.4.2.19), encoded by HMPREF0682_RS02650. Rhea 12736; KEGG R03348; MetaNetX MNXR101980.
- ATP + H+ + Nicotinate D-ribonucleotide => Deamino-NAD+ + Diphosphate in the cytoplasm. Nicotinate-Nucleotide Adenylyltransferase (EC 2.7.7.1, 2.7.7.18), encoded by HMPREF0682_RS05730. Rhea 22863; KEGG R03005; MetaNetX MNXR101978.
- ATP + Deamino-NAD+ + Ammonium => AMP + H+ + NAD+ + Diphosphate in the cytoplasm. NAD synthase (nh3) (EC 6.3.1.5, 6.3.5.1), encoded by HMPREF0682_RS01525. Rhea 21191; KEGG R00189; MetaNetX MNXR101897.
- ATP + Deamino-NAD+ + L-glutamine + H2O => AMP + L-glutamate + H+ + NAD+ + Diphosphate in the cytoplasm. NAD Synthase (Glutamine-Hydrolysing) (EC 6.3.5.1), encoded by HMPREF0682_RS01525. Rhea 24387; KEGG R00257; MetaNetX MNXR97678.
- 5,6-Dimethylbenzimidazole + Nicotinate D-ribonucleotide => N1-(5-Phospho-alpha-D-ribosyl)-5,6-dimethylbenzimidazole + H+ + Nicotinate in the cytoplasm. Nicotinate-nucleotide dimethylbenzimidazole phosphoribosyltransferase (EC 2.4.2.21), encoded by HMPREF0682_RS02690 or HMPREF0682_RS00685 or HMPREF0682_RS03815. MetaNetX MNXR3837.
- H+ + Nicotinate + 5-Phospho-alpha-D-ribose 1-diphosphate => Nicotinate D-ribonucleotide + Diphosphate in the cytoplasm. NAPRTase (EC 2.4.2.11), encoded by HMPREF0682_RS11235. MetaNetX MNXR101910.
- L-aspartate + O2 => Hydrogen peroxide + H+ + Iminoaspartate in the cytoplasm. L-aspartate oxidase (EC 1.4.3.16), encoded by HMPREF0682_RS05060 or HMPREF0682_RS02655. MetaNetX MNXR81767.
- ATP + NAD+ => ADP + H+ + NADP+ in the cytoplasm. NAD Kinase (EC 2.7.1.23), encoded by HMPREF0682_RS07145. Rhea 18632; KEGG R00104; MetaNetX MNXR101882.
- dTTP + NAD+ => dTDP + H+ + NADP+ in the cytoplasm. NAD kinase (dTTP) (EC 2.7.1.23), encoded by HMPREF0682_RS07145. MetaNetX MNXR94325.
- H2O + Nicotinamide => Nicotinate + Ammonium in the cytoplasm. nicotinamidase (EC 3.5.1.19), encoded by HMPREF0682_RS03745. MetaNetX MNXR83458.
- NAD+ + NADPH <=> NADH + NADP+ in the cytoplasm. NAD(P) transhydrogenase (B-specific) (EC 1.6.1.1), encoded by HMPREF0682_RS05070 or HMPREF0682_RS05075. MetaNetX MNXR3771.
- 2 H+ [extracellular] + NADH [cytoplasm] + NADP+ [cytoplasm] => 2 H+ [cytoplasm] + NAD+ [cytoplasm] + NADPH [cytoplasm]. NAD(P) transhydrogenase (EC 1.6.1.1), encoded by HMPREF0682_RS05070 and HMPREF0682_RS05075. MetaNetX MNXR5035.